Aromatic amino acid biosynthesis in Mangrovimonas YM274

Genome GCF_030908385.1 (Bacteroidota); 17 of 23 orthologous groups present.

- AroGA, 3-deoxy-D-arabino-heptulosonate 7-phosphate (DAHP) synthase (COG2876; EC 2.5.1.54): RBH95_RS04230 (WP_053978459.1, 360 aa)
- AroB, 3-dehydroquinate synthetase (COG0337; EC 4.2.3.4): RBH95_RS08860 (WP_307899225.1, 358 aa)
- AroQ, 3-dehydroquinate dehydratase (COG0757; EC 4.2.1.10): RBH95_RS08400 (WP_307899136.1, 138 aa)
- AroE, Shikimate 5-dehydrogenase (COG0169; EC 1.1.1.25): RBH95_RS11830 (WP_307899797.1, 245 aa)
- AroK, Shikimate kinase (COG0703; EC 2.7.1.71): RBH95_RS06590 (WP_307901888.1, 175 aa)
- AroA, 5-enolpyruvylshikimate-3-phosphate synthase (COG0128; EC 2.5.1.19): RBH95_RS04270 (WP_307901484.1, 407 aa)
- AroC, Chorismate synthase (COG0082; EC 4.2.3.5): RBH95_RS09470 (WP_307899347.1, 354 aa)
- PheA, Chorismate mutase (COG1605; EC 5.4.99.5): RBH95_RS04230 (WP_053978459.1, 360 aa)
- PheA2, Prephenate dehydratase (COG0077; EC 4.2.1.51): RBH95_RS04215 (WP_307901475.1, 275 aa)
- TyrA, Prephenate dehydrogenase (COG0287; EC 1.3.1.12): RBH95_RS04225 (WP_307901477.1, 283 aa)
- TrpE, Anthranilate/para-aminobenzoate synthases component I (COG0147): RBH95_RS10370 (WP_307899524.1, 432 aa), RBH95_RS13090 (WP_307900021.1, 467 aa)
- PabA, Anthranilate/para-aminobenzoate synthase component II (glutamine amidotransferase) (COG0512): RBH95_RS13085 (WP_307900020.1, 188 aa)
- TrpD, Anthranilate phosphoribosyltransferase glycosyltransferase domain (COG0547; EC 2.4.2.18): RBH95_RS13080 (WP_307900019.1, 330 aa)
- TrpF, Phosphoribosylanthranilate isomerase (COG0135; EC 5.3.1.24): RBH95_RS13070 (WP_307900017.1, 213 aa)
- TrpC, Indole-3-glycerol phosphate synthase (COG0134; EC 4.1.1.48): RBH95_RS13075 (WP_307900018.1, 261 aa)
- TrpA, Tryptophan synthase alpha chain (COG0159; EC 4.2.1.20): RBH95_RS13060 (WP_307902256.1, 256 aa)
- TrpB, Tryptophan synthase beta chain (COG0133; EC 4.2.1.20): RBH95_RS13065 (WP_307900016.1, 393 aa)
Not found in this genome: AroG1 (COG0722), AroG2 (COG3200), AroD (COG0710), AroK2 (COG1685), AroH (COG4401), TrpB2 (COG1350)
